Nutrient uptake > nitrogen assimilation > glutamate deamination
Glycine max, MapMan bin assignment (MapMan store resource 533)

Identifier: 25.1.5
Parent bin: Nutrient uptake > nitrogen assimilation
Child terms with annotated genes: Nutrient uptake > nitrogen assimilation > glutamate deamination > glutamate dehydrogenase (10)

Nutrient uptake > nitrogen assimilation > glutamate deamination > glutamate dehydrogenase (10):
- LOC100788009 (NADP-specific glutamate dehydrogenase)
- LOC100793231 (glutamate dehydrogenase 2)
- LOC100809032 (NADP-specific glutamate dehydrogenase)
- GDH2 (glutamate dehydrogenase 2)
- LOC100789509 (glutamate dehydrogenase 1-like)
- glyma.u016800
- LOC100801991 (glutamate dehydrogenase 1)
- GDH1 (glutamate dehydrogenase 1)
- LOC100777869 (glutamate dehydrogenase 1)
- LOC100801250 (glutamate dehydrogenase 2)
